Erythritol degradation in Brucella neotomae 5K33

Class: Carbohydrate metabolism. Proteins placed by automatic annotation (unreviewed entries).

Member: L-erythrulose-1-phosphate isomerase (EC 5.3.1.33). Genes: BANG_02111 (A0A7U8PUS3), tpiA (BANG_01416, A0A7U8PWV4)
  L-erythrulose 1-phosphate = D-erythrulose 4-phosphate [RHEA:49588]
